Pathway: Cationic antimicrobial peptide (CAMP) resistance - Shewanella aegiceratis
KEGG pathway saeg01503
Organism: Shewanella aegiceratis (Prokaryotes > Bacteria > other Gammaproteobacteria > Shewanella)
The steps and any description are KEGG's general ones. This genome's genes are matched to them by orthology.
Class: Human Diseases > Drug resistance: antimicrobial

Interactions and regulation (reference wiring, genes placed by orthology):
* Key: -> activation, -| inhibition, => induced expression, =| repressed expression, --- binding, -+- dissociation, ..> indirect effect, -/- lost interaction, ... state change.
* C18G peptide -> K0H80_11980 [phoQ]/K0H80_13760 [phoQ]
* K0H80_11980 [phoQ]/K0H80_13760 [phoQ] -> K0H80_11975 [phoP]/K0H80_13755 [phoP]
* Polymyxin B (INN)/Colistin (INN) -> K0H80_04075 [parS]
* K0H80_12750 [sapA] --- K0H80_12755 [sapB]
* K0H80_18290 [cpxA] -> K0H80_18285 [cpxR]
* K0H80_18285 [cpxR] => K0H80_02865 [amiABC]; K0H80_05015 [ldtA_B_C_E]; K0H80_01350 [dsbA]/K0H80_12125 [dsbA]; K0H80_04195 [PPIA]/K0H80_14750 [PPIA]
* K0H80_12765 [sapD] --- K0H80_12755 [sapB]
* K0H80_12770 [sapF] --- K0H80_12760 [sapC]
* K0H80_00150 [acrA] group (K0H80_00150 [acrA], K0H80_00215 [acrA], K0H80_05805 [acrA], K0H80_05875 [acrA], K0H80_08395 [acrA], K0H80_09410 [acrA], K0H80_12450 [acrA], K0H80_19435 [acrA]) --- K0H80_00155 [acrB] group (K0H80_00155 [acrB], K0H80_00210 [acrB], K0H80_05810 [acrB], K0H80_05880 [acrB], K0H80_08390 [acrB], K0H80_09415 [acrB], K0H80_12455 [acrB], K0H80_19430 [acrB])
* the complex of K0H80_00150 [acrA] group + K0H80_00155 [acrB] group --- tolC/K0H80_02080 [tolC]
* lpxA -> KDO2-lipid A

Genes:
* K0H80_11980: sensor histidine kinase [K07637; EC 2.7.13.3]
* K0H80_13760: GHKL domain-containing protein [K07637; EC 2.7.13.3]
* K0H80_11975: response regulator [K07660]
* K0H80_13755: response regulator transcription factor [K07660]
* K0H80_04075: two-component sensor histidine kinase [K18072; EC 2.7.13.3]
* K0H80_10365: phosphoethanolamine--lipid A transferase [K03760; EC 2.7.8.43]
* K0H80_12750: ABC transporter substrate-binding protein [K19226]
* K0H80_12755: ABC transporter permease subunit [K19227]
* K0H80_12760: ABC transporter permease subunit [K19228]
* K0H80_12765: ATP-binding cassette domain-containing protein [K19229]
* K0H80_12770: ATP-binding cassette domain-containing protein [K19230]
* K0H80_18290: HAMP domain-containing protein [K07640; EC 2.7.13.3]
* K0H80_18285: response regulator [K07662]
* K0H80_02865: N-acetylmuramoyl-L-alanine amidase [K01448; EC 3.5.1.28]
* K0H80_05015: L,D-transpeptidase family protein [K19236]
* K0H80_01350: thiol:disulfide interchange protein DsbA/DsbL [K03673; EC 1.8.4.15]
* K0H80_12125: thiol:disulfide interchange protein DsbA/DsbL [K03673; EC 1.8.4.15]
* K0H80_04195: peptidylprolyl isomerase [K03767; EC 5.2.1.8]
* K0H80_14750: peptidyl-prolyl cis-trans isomerase [K03767; EC 5.2.1.8]
* K0H80_00150: efflux RND transporter periplasmic adaptor subunit [K03585]
* K0H80_00215: efflux RND transporter periplasmic adaptor subunit [K03585]
* K0H80_05805: efflux RND transporter periplasmic adaptor subunit [K03585]
* K0H80_05875: efflux RND transporter periplasmic adaptor subunit [K03585]
* K0H80_08395: efflux RND transporter periplasmic adaptor subunit [K03585]
* K0H80_09410: efflux RND transporter periplasmic adaptor subunit [K03585]
* K0H80_12450: efflux RND transporter periplasmic adaptor subunit [K03585]
* K0H80_19435: efflux RND transporter periplasmic adaptor subunit [K03585]
* K0H80_00155: efflux RND transporter permease subunit [K18138]
* K0H80_00210: efflux RND transporter permease subunit [K18138]
* K0H80_05810: multidrug efflux RND transporter permease subunit [K18138]
* K0H80_05880: multidrug efflux RND transporter permease subunit [K18138]
* K0H80_08390: efflux RND transporter permease subunit [K18138]
* K0H80_09415: efflux RND transporter permease subunit [K18138]
* K0H80_12455: efflux RND transporter permease subunit [K18138]
* K0H80_19430: multidrug efflux RND transporter permease subunit [K18138]
* K0H80_02080: TolC family protein [K12340]
* tolC (K0H80_02740): outer membrane channel protein TolC [K12340]
* lpxA (K0H80_13400): acyl-ACP--UDP-N-acetylglucosamine O-acyltransferase [K00677; EC 2.3.1.129]
